UMP biosynthesis via salvage pathway in Desulfobaculum xiamenense

Class: Pyrimidine metabolism. Proteins placed by automatic annotation (unreviewed entries).

Sub-pathway: UMP from uracil
Step 1 of 1: uracil phosphoribosyltransferase (EC 2.4.2.9). Genes: upp (GGQ74_001018, A0A846QGF6)
  UMP + diphosphate = 5-phospho-alpha-D-ribose 1-diphosphate + uracil [RHEA:13017]
